Pectin degradation in Segetibacter aerophilus

Class: Glycan metabolism. Proteins placed by automatic annotation (unreviewed entries).

Sub-pathway: 2-dehydro-3-deoxy-D-gluconate from pectin
Step 4 of 5: 5-dehydro-4-deoxy-D-glucuronate isomerase (EC 5.3.1.17). Genes: kduI (SAE01_00880, A0A512B6J8)
  5-dehydro-4-deoxy-D-glucuronate = 3-deoxy-D-glycero-2,5-hexodiulosonate [RHEA:23896]
